Pathway: Vancomycin resistance - Enterobacter pseudoroggenkampii
KEGG pathway epu01502
Organism: Enterobacter pseudoroggenkampii (Prokaryotes > Bacteria > Enterobacteria > Enterobacter)
Derived from the reference map by orthology, which does not show that the pathway is active here.
Class: Human Diseases > Drug resistance: antimicrobial

Vancomycin (VCM) is a glycopeptide antibiotic agent that inhibits the synthesis of peptidolgycan in the production of bacterial cell walls. It is active in most Gram-positive bacteria and acts by binding to the D-Ala-D-Ala C-terminus of pentapeptide, thus blocking the addition of subunits to the peptidoglycan backbone. The resistance to VCM was first described among enterococci in the late 1980s in Europe. Subsequently, vancomycin-resistant enteococci (VRE) have been observed in many countries. The genes encoding resistance are carried on plasmids that can tranfer themselves from cell to cell and on tranponsons that can jump from plamids to the chromosome. Up to now, at least six resistance operon types are characterized, namely VanA, VanB, VanC, VanD, VanE and VanG. The VanA and VanB operons are detected on plasmids or in the chromosome, whereas the rest are found in the chromosome. In addition, Streptomyces, which is non-pathogenic, non-glycopeptide-producing actinomycete, also shows high-level resistance to VCM. In Streptomyces, novel genes (vanK and vanJ) are characterized with no counterparts found in the resistance clusters of pathogenic bacteria. The expression of vancomycin resistance pathway is induced by the VanS-VanR two component system, and D-Ala-D-Lac or D-Ala-D-Ser dipsipeptides are formed in place of D-Ala-D-Ala dipeptide. Thus, VCM cannot bind to pentadepsipeptide[D-Lac] or pentadepsipeptide[D-Ser]. The D-Ala-D-Lac variation shows high levels of resistance to VCM, especially in VanA type, wheras the D-Ala-D-Ser variation shows low levels of resistance. The modified pepidoglycan can interact with cross-linking enzymes (PBPs), thus cell wall is successfully formed.

[Genes]
  ddpX (QVH39_12060): D-alanyl-D-alanine dipeptidase [K08641; EC 3.4.13.22]
  QVH39_03570: D-alanine--D-alanine ligase [K01921; EC 6.3.2.4]
  ddlA (QVH39_04575): D-alanine--D-alanine ligase [K01921; EC 6.3.2.4]
  alr (QVH39_01525): alanine racemase [K01775; EC 5.1.1.1]
  dadX (QVH39_13965): catabolic alanine racemase DadX [K01775; EC 5.1.1.1]
  murF (QVH39_03540): UDP-N-acetylmuramoyl-tripeptide--D-alanyl-D-alanine ligase [K01929; EC 6.3.2.10]
  mraY (QVH39_03545): phospho-N-acetylmuramoyl-pentapeptide-transferase [K01000; EC 2.7.8.13]
  murG (QVH39_03560): undecaprenyldiphospho-muramoylpentapeptide beta-N-acetylglucosaminyltransferase [K02563; EC 2.4.1.227]
